Biotin biosynthesis in Rossellomorea aquimaris

Class: Cofactor biosynthesis. Proteins placed by automatic annotation (unreviewed entries).

Sub-pathway: 7,8-diaminononanoate from 8-amino-7-oxononanoate (SAM route)
Step 1 of 1: adenosylmethionine--8-amino-7-oxononanoate transaminase (EC 2.6.1.62). Genes: bioA (BHE18_17805, A0A1J6WLB5)
  (8S)-8-amino-7-oxononanoate + S-adenosyl-L-methionine = S-adenosyl-4-methylsulfanyl-2-oxobutanoate + (7R,8S)-7,8-diammoniononanoate [RHEA:16861]

Sub-pathway: biotin from 7,8-diaminononanoate
Step 1 of 2: dethiobiotin synthase (EC 6.3.3.3). Genes: bioD (BHE18_17800, A0A1J6VSN1)
  (7R,8S)-7,8-diammoniononanoate + CO2 + ATP = (4R,5S)-dethiobiotin + ADP + phosphate + 3 H(+) [RHEA:15805]
  (7R,8S)-8-amino-7-(carboxyamino)nonanoate + ATP = (4R,5S)-dethiobiotin + ADP + phosphate + H(+) [RHEA:63684]
Step 2 of 2: biotin synthase (EC 2.8.1.6). Genes: bioB (BHE18_19310, A0A1J6WRY0)
  (4R,5S)-dethiobiotin + (sulfur carrier)-SH + 2 reduced [2Fe-2S]-[ferredoxin] + 2 S-adenosyl-L-methionine = (sulfur carrier)-H + biotin + 2 5'-deoxyadenosine + 2 L-methionine + 2 oxidized [2Fe-2S]-[ferredoxin] [RHEA:22060]
